# Glutathione metabolism - Mycolicibacterium vaccae
KEGG pathway mvq00480
Organism: Mycolicibacterium vaccae (Prokaryotes > Bacteria > Actinomycetota > Mycolicibacterium)
Genes are placed on KEGG's reference pathway by orthology. The organism may not use every step.
Class: Metabolism > Metabolism of other amino acids

Reactions:
L-Glutamate => gamma-L-Glutamyl-L-cysteine. ATP + L-Glutamate + L-Cysteine <=> ADP + Orthophosphate + gamma-L-Glutamyl-L-cysteine (R00894, EC 6.3.2.2). Catalysed by glutamate---cysteine ligase: MYVA_5377; glutamate---cysteine ligase / carboxylate-amine ligase: MYVA_0574, MYVA_4748.
5-Oxoproline => L-Glutamate. ATP + 5-Oxoproline + 2 H2O <=> ADP + Orthophosphate + L-Glutamate (R00251, EC 3.5.2.9). Catalysed by 5-oxoprolinase (ATP-hydrolysing) subunit A: ycsF (MYVA_1392), MYVA_5229.
Glutathione => Glutathione disulfide. Hydrogen peroxide + 2 Glutathione <=> Glutathione disulfide + 2 H2O (R00274, EC 1.11.1.9). Catalysed by glutathione peroxidase: MYVA_5020.
Glutathione => Cys-Gly + L-Glutamate. Glutathione + H2O <=> Cys-Gly + L-Glutamate (R00494, EC 3.4.19.13). Catalysed by gamma-glutamyltranspeptidase / glutathione hydrolase: ggt (MYVA_1138), MYVA_1590, MYVA_2601.
Cys-Gly => Glycine + L-Cysteine. Cys-Gly + H2O <=> L-Cysteine + Glycine (R00899, EC 3.4.11.1, 3.4.11.2). Catalysed by leucyl aminopeptidase: MYVA_3523; aminopeptidase N: MYVA_3856.
Glutathione + L-Amino acid => (5-L-Glutamyl)-L-amino acid + Cys-Gly. Glutathione + L-Amino acid <=> Cys-Gly + (5-L-Glutamyl)-L-amino acid (R01262, EC 2.3.2.2). Catalysed by gamma-glutamyltranspeptidase / glutathione hydrolase: ggt, MYVA_1590, MYVA_2601.
R-S-Glutathione => R-S-Cysteinylglycine + L-Glutamate. R-S-Glutathione + H2O <=> R-S-Cysteinylglycine + L-Glutamate (R03916, EC 2.3.2.2). Catalysed by gamma-glutamyltranspeptidase / glutathione hydrolase: ggt, MYVA_1590, MYVA_2601.
R-S-Cysteinylglycine => S-Substituted L-cysteine + Glycine. R-S-Cysteinylglycine + H2O <=> S-Substituted L-cysteine + Glycine (R04951, EC 3.4.11.1, 3.4.11.2). Catalysed by leucyl aminopeptidase: MYVA_3523; aminopeptidase N: MYVA_3856.
NADP+ => NADPH. Isocitrate + NADP+ <=> 2-Oxoglutarate + CO2 + NADPH + H+ (R00267, EC 1.1.1.42). Catalysed by isocitrate dehydrogenase: MYVA_2876.
NADP+ => NADPH. 6-Phospho-D-gluconate + NADP+ <=> D-Ribulose 5-phosphate + CO2 + NADPH + H+ (R01528, EC 1.1.1.44). Catalysed by 6-phosphogluconate dehydrogenase: MYVA_0003, MYVA_2986.
NADP+ => NADPH. beta-D-Glucose 6-phosphate + NADP+ <=> D-Glucono-1,5-lactone 6-phosphate + NADPH + H+ (R02736, EC 1.1.1.363, 1.1.1.49). Catalysed by glucose-6-phosphate 1-dehydrogenase: zwf2 (MYVA_2618).
L-Ornithine => Putrescine. L-Ornithine <=> Putrescine + CO2 (R00670, EC 4.1.1.17). Catalysed by ornithine decarboxylase: MYVA_4693.
